Fatty acid synthesis in Methylosinus trichosporium OB3b
Subsystem of EMBL GEMs Methylosinus trichosporium OB3b, a genome-scale metabolic model of Methylosinus trichosporium OB3b. It holds 3 reactions and 2 genes.
The model file names no subsystems; reactions are grouped by the subsystem or pathway that their identifiers have in BiGG, VMH, KEGG or MetaCyc, so a group may be only a fragment of its pathway.

1. B-ketoacyl synthetase (octadecanoate), EC 2.3.1.41
   Acetyl-CoA + 23 H+ + 8 Malonyl-CoA + 16 NADPH -> 8 CO2 + 9 CoA + 7 H2O + 16 NADP+ + Octadecanoate (n-C18:0)  (cytosol)
   Genes: WP_003614244.1 and WP_003614809.1

2. B-ketoacyl synthetase (n-C18:1)
   Acetyl-CoA + 22 H+ + 8 Malonyl-CoA + 15 NADPH -> 8 CO2 + 9 CoA + 7 H2O + 15 NADP+ + Octadecenoate (n-C18:1)  (cytosol)
   Genes: WP_003614244.1 and WP_003614809.1

3. B-ketoacyl synthetase (n-C16:1)
   Acetyl-CoA + 19 H+ + 7 Malonyl-CoA + 13 NADPH -> 7 CO2 + 8 CoA + 6 H2O + Hexadecenoate (n-C16:1) + 13 NADP+  (cytosol)
   Genes: WP_003614244.1 and WP_003614809.1

Genes: WP_003614244.1, WP_003614809.1